Ribosome biogenesis in eukaryotes - Oncorhynchus nerka (sockeye salmon)
KEGG pathway one03008
Organism: Oncorhynchus nerka (sockeye salmon) (Eukaryotes > Animals > Fishes > other Teleostei)
Projected from a reference pathway through KEGG orthologs, so not all of it need apply to this organism.
Class: Genetic Information Processing > Translation

Ribosomes are the cellular factories responsible for making proteins. In eukaryotes, ribosome biogenesis involves the production and correct assembly of four rRNAs and about 80 ribosomal proteins. It requires hundreds of factors not present in the mature particle. In the absence of these proteins, ribosome biogenesis is stalled and cell growth is terminated even under optimal growth conditions. The primary pre-rRNA transcript is assembled into the 90S pre-ribosome, which contains both 40S and 60S assembly factors. Within this complex, the pre-rRNA is cleaved. pre-60S ribosomes are subjected to several sequential processing steps in the nucleoplasm involving numerous assembly intermediates before it is exported to the cytoplasm and matured into the 60S ribosomal subunit. The pre-40S ribosome is matured to the small ribosomal subunit in the cytoplasm by cleavage.

Genes:
* 115124103: large subunit 28S/25S ribosomal RNA [K01982]
* 115116573: 5.8S ribosomal RNA [K01986]
* 115123500: 5.8S ribosomal RNA [K01986]
* 115109295: casein kinase II subunit alpha' [K03097; EC 2.7.11.1]
* 115128719: casein kinase II subunit alpha-like [K03097; EC 2.7.11.1]
* zgc:86598 (115131331): casein kinase II subunit alpha [K03097; EC 2.7.11.1]
* 115134379: casein kinase II subunit alpha'-like isoform X1 [K03097; EC 2.7.11.1]
* 115142822: casein kinase II subunit alpha-like [K03097; EC 2.7.11.1]
* 115143868: casein kinase II subunit alpha-like isoform X1 [K03097; EC 2.7.11.1]
* 115131733: casein kinase II subunit beta [K03115]
* pop5 (115139935): ribonuclease P/MRP protein subunit POP5 [K03537; EC 3.1.26.5]
* pop4 (115112118): ribonuclease P protein subunit p29 [K03538; EC 3.1.26.5]
* 115106369: ribonuclease P protein subunit p30-like [K03539; EC 3.1.26.5]
* rpp30 (115144042): ribonuclease P protein subunit p30-like [K03539; EC 3.1.26.5]
* 115105119: ribonuclease 3-like [K03685; EC 3.1.26.3]
* gtpbp4 (115114357): nucleolar GTP-binding protein [K06943]
* riok1 (115103367): serine/threonine-protein kinase RIO1 [K07178; EC 2.7.11.1]
* riok2 (115140153): serine/threonine-protein kinase RIO2 [K07179; EC 2.7.11.1]
* 115136857: 60S ribosomal export protein NMD3 [K07562]
* nmd3 (115141728): 60S ribosomal export protein NMD3 [K07562]
* 115129470: GTP-binding nuclear protein Ran-like [K07936]
* ran (115130705): GTP-binding nuclear protein Ran [K07936]
* 115137353: GTP-binding nuclear protein Ran-like [K07936]
* 115145774: GTP-binding nuclear protein Ran-like [K07936]
* rcl1 (115105900): RNA 3'-terminal phosphate cyclase-like protein [K11108]
* gar1 (115129542): H/ACA ribonucleoprotein complex subunit 1 [K11128]
* 115130801: H/ACA ribonucleoprotein complex subunit 1 [K11128]
* dkc1 (115101295): H/ACA ribonucleoprotein complex subunit 4 [K11131; EC 5.4.99.-]
* 115135671: H/ACA ribonucleoprotein complex subunit 4 [K11131; EC 5.4.99.-]
* 115114321: 5'-3' exoribonuclease 1-like isoform X1 [K12618; EC 3.1.13.-]
* xrn1 (115127469): LOW QUALITY PROTEIN: 5'-3' exoribonuclease 1-like [K12618; EC 3.1.13.-]
* 115107625: 5'-3' exoribonuclease 2-like isoform X1 [K12619; EC 3.1.13.-]
* 115139625: 5'-3' exoribonuclease 2-like [K12619; EC 3.1.13.-]
* 115112872: NHP2-like protein 1 [K12845]
* snu13a (115121683): NHP2-like protein 1 [K12845]
* 115144257: NHP2-like protein 1 [K12845]
* rexo2 (115136125): oligoribonuclease, mitochondrial-like [K13288; EC 3.1.-.-]
* 115101329: nuclear RNA export factor 1-like [K14284]
* 115130950: nuclear RNA export factor 1-like isoform X1 [K14284]
* 115135610: nuclear RNA export factor 1-like [K14284]
* nxt2 (115118693): NTF2-related export protein 2-like [K14285]
* xpo1a (115103845): exportin-1-like [K14290]
* 115103888: exportin-1 [K14290]
* nat10 (115109733): N-acetyltransferase 10 [K14521; EC 2.3.1.-]
* rpp38 (115146826): ribonuclease P protein subunit p38 [K14523; EC 3.1.26.5]
* 115111113: uncharacterized protein LOC115111113 [K14525; EC 3.1.26.5]
* 115112813: ribonuclease P protein subunit p25-like [K14525; EC 3.1.26.5]
* 115121310: adhesive plaque matrix protein-like [K14525; EC 3.1.26.5]
* rpp25l (115123138): ribonuclease P protein subunit p25-like protein [K14525; EC 3.1.26.5]
* pop7 (115133463): ribonuclease P protein subunit p20 isoform X1 [K14527; EC 3.1.26.5]
* 115137997: ribonuclease P protein subunit p20-like isoform X1 [K14527; EC 3.1.26.5]
* rpp40 (115103380): ribonuclease P protein subunit p40 [K14530; EC 3.1.26.5]
* 115141217: nuclear GTP-binding protein [K14537]
* lsg1 (115108208): large subunit GTPase 1 [K14539; EC 3.6.1.-]
* 115111291: U3 small nucleolar RNA-associated protein 22 [K14544]
* rrp7a (115110478): ribosomal RNA-processing protein 7 [K14545]
* wdr43 (115102806): U3 small nucleolar RNA-associated protein 5 [K14546]
* wdr43 (115138264): U3 small nucleolar RNA-associated protein 5 [K14546]
* 115134330: U3 small nucleolar RNA-associated protein 4 homolog [K14548]
* utp15 (115111958): U3 small nucleolar RNA-associated protein 15 [K14549]
* heatr1 (115144011): U3 small nucleolar RNA-associated protein 10 [K14550]
* 115108030: NET1-associated nuclear protein 1 (U3 small nucleolar RNA-associated protein 17) [K14552]
* wdr75 (115138400): NET1-associated nuclear protein 1 (U3 small nucleolar RNA-associated protein 17) [K14552]
* wdr36 (115126701): U3 small nucleolar RNA-associated protein 21 [K14554]
* wdr3 (115128614): U3 small nucleolar RNA-associated protein 12 [K14556]
* mphosph10 (115113586): U3 small nucleolar RNA-associated protein MPP10 [K14559]
* imp3 (115114154): U3 small nucleolar ribonucleoprotein protein IMP3 [K14560]
* 115111811: U3 small nucleolar ribonucleoprotein protein IMP4 [K14561]
* imp4 (115140271): U3 small nucleolar ribonucleoprotein protein IMP4 [K14561]
* 115131765: nucleolar protein 56 [K14564]
* nop56 (115142747): nucleolar protein 56 [K14564]
* si:dkey-251i10.3 (115101427): U3 small nucleolar RNA-associated protein 14 [K14567]
* 115140764: ribosomal RNA small subunit methyltransferase NEP1-like isoform X1 [K14568; EC 2.1.1.260]
* bms1 (115103580): ribosome biogenesis protein BMS1 [K14569]
* nvl (115135149): ribosome biogenesis ATPase [K14571]
* 115107657: midasin [K14572]
* mdn1 (115139584): midasin [K14572]
* rbm28 (115109464): nucleolar protein 4 [K14573]
* afg2a (115129518): ATPase family gene 2 protein homolog A [K14575]
* ak6 (115122377): adenylate kinase isoenzyme 6 isoform X1 [K18532; EC 2.7.4.3]
